A KEGG organism pathway
Organism: Idiomarina abyssalis (Prokaryotes > Bacteria > other Gammaproteobacteria > Idiomarina)
Derived from the reference map by orthology, which does not show that the pathway is active here.
Only part of this genome's gene assignments is listed here.

## Interactions and regulation (reference wiring, genes placed by orthology)
  Key: -> activation, -| inhibition, => induced expression, =| repressed expression, --- binding, -+- dissociation, ..> indirect effect, -/- lost interaction, ... state change.
  K5X84_03550 [cheA] -> K5X84_03555 [cheB] (phosphorylation)
  K5X84_03555 [cheB] -> K5X84_00160 [aer] (demethylation, inhibition)
  K5X84_00160 [aer] -> K5X84_03550 [cheA]
  K5X84_03330 [cheR] -> K5X84_00160 [aer] (methylation, inhibition)
  the complex of fliN + fliM + fliG ..> pomA

## Genes
  K5X84_03330: protein-glutamate O-methyltransferase CheR [K00575; EC 2.1.1.80]
  fliG (K5X84_03010): flagellar motor switch protein FliG [K02410]
  fliM (K5X84_03040): flagellar motor switch protein FliM [K02416]
  fliN (K5X84_03045): flagellar motor switch protein FliN [K02417]
  pomA (K5X84_10045): chemotaxis protein MotA [K02556]
  K5X84_03550: chemotaxis protein CheA [K03407; EC 2.7.13.3]
  K5X84_03555: chemotaxis response regulator protein-glutamate methylesterase [K03412; EC 3.1.1.61, 3.5.1.44]
  K5X84_00160: methyl-accepting chemotaxis protein [K03776]

The pathway described above: Bacterial chemotaxis - Idiomarina abyssalis
KEGG pathway iab02030
Class: Cellular Processes > Cell motility
